Organism: Brassica napus
Source: MapMan bin assignment (PLAZA 5.0)

Genes assigned to this bin (2):
- A06p05970
- C05p07240

MapMan bin: RNA processing > pre-mRNA splicing > U12-type-intron-specific minor spliceosome > U11/U12 small nuclear ribonucleoprotein particle (snRNP) > protein factor (U11/U12-65K)
Identifier: 16.2.4.2.4
Parent bin: RNA processing > pre-mRNA splicing > U12-type-intron-specific minor spliceosome > U11/U12 small nuclear ribonucleoprotein particle (snRNP)
